Organism: Humulus lupulus
Source: HopCyc enzyme list, placed on PMN pathways by enzyme name (computationally predicted pathway/genome database)

Steps:
1. H2O + L-arginine => urea + L-ornithine (EC 3.5.3.1)
   enzyme: arginase, encoded by 002182F.G19, 000756F.G34
2. L-ornithine + H+ => putrescine + CO2 (EC 4.1.1.17)
   enzyme: ornithine decarboxylase, encoded by 003323F.G5, 004298F.G2

Genes (4): 002182F.G19, 000756F.G34, 003323F.G5, 004298F.G2

The pathway described above is: putrescine biosynthesis III

Identifier: PWY-46
Synonyms: ODC pathway
Pathway class: Putrescine Biosynthesis
Part of: superpathway of polyamine biosynthesis II
Linked pathways: putrescine -> spermidine biosynthesis I
Evidence in the reference record: experimental

Summary (from the reference record of this pathway):
General Backround The polyamines (the most common of which are putrescine, spermidine, and spermine) are a group of positively charged organic polycations that are involved in many biological processes, including binding to nucleic acids, stabilizing membranes, and stimulating several enzymes [PMID 3157043, 4873311, 1409623, 2185470]. While it is clear that polyamines are essential for normal cell growth, we still do not fully understand their specific molecular functions in vivo [PMID 3157043]. putrescine and spermidine are found in all life forms, and spermine is found mostly in eukaryotes. putrescine can be formed either directly from L-ornithine by ornithine decarboxylase (ODC) (see putrescine biosynthesis III) or indirectly from L-arginine by arginine decarboxylase (ADC) (see putrescine biosynthesis I and putrescine biosynthesis II). While the ODC pathway was considered the only mammalian pathway for polyamine biosynthesis, recently the presence of the ADC pathway in mammals has been demonstrated [PMID 11804860, 14738999]. In higher plants the presence of both pathways has been known for some time [PMID 11537482]. In bacteria, both pathways are common, and are often found side by side in the same organism [PMID 3157043]. About This Pathway In the ODC pathway putrescine is generated in a single reaction from L-ornithine by the enzyme ornithine decarboxylase. L-ornithine can be decarboxylated into putrescine for two purposes - either anabolically, for the generation of putrescine as a polyamine on its own, or as a precursor of spermidine, or catabolically, as a carbon and nitrogen source. Catabolic L-ornithine degradation is illustrated in the pathway superpathway of ornithine degradation. Enteric bacteria possess two forms of ornithine decarboxylase, a biosynthetic (or constitutive) form (for example, ornithine decarboxylase, biosynthetic), apparently present in all strains of Escherichia coli, and a biodegradative (or inducible) form (for example, ornithine decarboxylase, degradative), which is present in only some strains of Escherichia coli [PMID 3157043, 1939141]. Other organisms, such as Pseudomonas aeruginosa appear to have only a single ornithine decarboxylase, which is regulated in a complex manner to ensure proper expression for both polyamine biosynthesis and catabolism. Biosynthetic ornithine decarboxylase is inhibited by both putrescine and spermidine, and is activated by GTP and other nucleotides [PMID 4370496]. A synthetic compound, difluoromethylornithine, is a very potent mechanism-based (suicide) irreversible inhibitor of most ornithine decarboxylases, which has attracted much attention [PMID 6421528]. Interestingly, the Escherichia coli K-12 enzyme is completely immune to this inhibitor [PMID 6800359]. The formation of putrescine by the catalytic action of ornithine decarboxylase in Saccharomyces cerevisiae has been determined utilizing null mutants of the encoding gene (Δspe1) which are unable to grow but can be rescued by addition of polyamines to the growth medium [PMID 7929015, 7492339]. The regulation of the ornithine decarboxylase activity in yeast has been proposed to occur via an antizyme-like mechanism which controls the degradation of the enzyme [PMID 11535806].
